L-proline biosynthesis in Herpetotheres cachinnans

Class: Amino-acid biosynthesis. Proteins placed by automatic annotation (unreviewed entries).

Sub-pathway: L-glutamate 5-semialdehyde from L-glutamate
Step 2 of 2: glutamate-5-semialdehyde dehydrogenase (EC 1.2.1.41); glutamate 5-kinase (EC 2.7.2.11). Genes: Aldh18a1 (HERCAC_R02847, A0A7L0H7D7)
  L-glutamate 5-semialdehyde + phosphate + NADP(+) = L-glutamyl 5-phosphate + NADPH + H(+) [RHEA:19541]
  L-glutamate + ATP = L-glutamyl 5-phosphate + ADP [RHEA:14877]

Sub-pathway: L-glutamate 5-semialdehyde from L-ornithine
Step 1 of 1: ornithine aminotransferase (EC 2.6.1.13). Genes: Oat (HERCAC_R12595, A0A7L0GCB8)
  a 2-oxocarboxylate + L-ornithine = L-glutamate 5-semialdehyde + an L-alpha-amino acid [RHEA:13877]
  L-ornithine + 2-oxoglutarate = L-glutamate 5-semialdehyde + L-glutamate [RHEA:25160]

Sub-pathway: L-proline from L-glutamate 5-semialdehyde
Step 1 of 1: pyrroline-5-carboxylate reductase (EC 1.5.1.2). Genes: Pycr3 (HERCAC_R08104, A0A7L0GD31), Pycr2 (HERCAC_R06735, A0A7L0GX94)
  L-proline + NADP(+) = (S)-1-pyrroline-5-carboxylate + NADPH + 2 H(+) [RHEA:14109]
  L-proline + NAD(+) = (S)-1-pyrroline-5-carboxylate + NADH + 2 H(+) [RHEA:14105]
